A KEGG organism pathway
Organism: Pseudomonas citronellolis (Prokaryotes > Bacteria > other Gammaproteobacteria > Pseudomonas)
The steps and any description are KEGG's general ones. This genome's genes are matched to them by orthology.

## Reactions
Propanoyl-CoA <=> Propenoyl-CoA. Electron-transferring flavoprotein + Propanoyl-CoA <=> Reduced electron-transferring flavoprotein + Propenoyl-CoA (R04432, EC 1.3.8.1). Catalysed by butyryl-CoA dehydrogenase: mmgC_10 (PcP3B5_30330).
Propenoyl-CoA <=> 3-Hydroxypropionyl-CoA. 3-Hydroxypropionyl-CoA <=> Propenoyl-CoA + H2O (R03045, EC 4.2.1.17). Catalysed by enoyl-CoA hydratase: paaF_4 (PcP3B5_34000); 3-hydroxyacyl-CoA dehydrogenase / enoyl-CoA hydratase / 3-hydroxybutyryl-CoA epimerase: fadJ_2 (PcP3B5_38490); 3-hydroxyacyl-CoA dehydrogenase / enoyl-CoA hydratase / 3-hydroxybutyryl-CoA epimerase / enoyl-CoA isomerase: fadB_2 (PcP3B5_19130).
3-Oxopropanoate => Acetyl-CoA. 3-Oxopropanoate + CoA + NAD+ <=> Acetyl-CoA + CO2 + NADH + H+ (R00705, EC 1.2.1.18, 1.2.1.27). Catalysed by malonate-semialdehyde dehydrogenase (acetylating) / methylmalonate-semialdehyde dehydrogenase: mmsA_1 (PcP3B5_28110), mmsA_2 (PcP3B5_28560), mmsA_3 (PcP3B5_61500).
3-Oxopropanoate => Acetyl-CoA. 3-Oxopropanoate + CoA + NADP+ <=> Acetyl-CoA + CO2 + NADPH + H+ (R00706, EC 1.2.1.18). Catalysed by malonate-semialdehyde dehydrogenase (acetylating) / methylmalonate-semialdehyde dehydrogenase: mmsA_1, mmsA_2, mmsA_3.
3-Oxopropanoate <=> beta-Alanine. L-Alanine + 3-Oxopropanoate <=> Pyruvate + beta-Alanine (R00907, EC 2.6.1.18). Catalysed by beta-alanine--pyruvate transaminase: PcP3B5_61520.
beta-Alanine => Pantothenate. ATP + (R)-Pantoate + beta-Alanine <=> AMP + Diphosphate + Pantothenate (R02473, EC 6.3.2.1). Catalysed by pantoate--beta-alanine ligase: panC (PcP3B5_54000).
L-Aspartate => beta-Alanine. L-Aspartate <=> beta-Alanine + CO2 (R00489, EC 4.1.1.11). Catalysed by aspartate 1-decarboxylase: panD (PcP3B5_54010).
Malonyl-CoA => Acetyl-CoA. Malonyl-CoA <=> Acetyl-CoA + CO2 (R00233, EC 4.1.1.9). Catalysed by malonyl-CoA decarboxylase: PcP3B5_04520.
3-Aminopropanal => beta-Alanine. 3-Aminopropanal + NAD+ + H2O <=> beta-Alanine + NADH + H+ (R00904, EC 1.2.1.3). Catalysed by aldehyde dehydrogenase (NAD+): yfmT_2 (PcP3B5_56470).
4-Aminobutyraldehyde => 4-Aminobutanoate. 4-Aminobutyraldehyde + NAD+ + H2O <=> 4-Aminobutanoate + NADH + H+ (R02549, EC 1.2.1.19, 1.2.1.3). Catalysed by aldehyde dehydrogenase (NAD+): yfmT_2; aminobutyraldehyde dehydrogenase: prr_1 (PcP3B5_28820), prr_2 (PcP3B5_38780), prr_3 (PcP3B5_48730), prr_4 (PcP3B5_48780).

Name of this pathway: beta-Alanine metabolism - Pseudomonas citronellolis
KEGG pathway pcq00410
Class: Metabolism > Metabolism of other amino acids
